One subsystem of Photobacterium_phosphoreum_S48_bc43_testmultiplegenomes (TheMEMOLab/SalmonMicrobialGenomeAtlas_SMGA), a genome-scale metabolic model of Photobacterium phosphoreum: 26 reactions and 45 genes.
The model file names no subsystems; reactions are grouped by the subsystem or pathway that their identifiers have in BiGG, VMH, KEGG or MetaCyc, so a group may be only a fragment of its pathway.

1. ATP L aspartate 4 phosphotransferase, EC 2.7.2.4
   ATP + L-Aspartate ⇌ ADP + 4-Phospho-L-aspartate  (cytosol)
   Genes: Photobacterium_phosphoreum_S48_bc43__testmultiplegenomes.RAST.CDS.3251 or Photobacterium_phosphoreum_S48_bc43__testmultiplegenomes.RAST.CDS.668 or Photobacterium_phosphoreum_S48_bc43__testmultiplegenomes.RAST.CDS.2987 or Photobacterium_phosphoreum_S48_bc43__testmultiplegenomes.RAST.CDS.3345 or Photobacterium_phosphoreum_S48_bc43__testmultiplegenomes.RAST.CDS.2990 or Photobacterium_phosphoreum_S48_bc43__testmultiplegenomes.RAST.CDS.2988 or Photobacterium_phosphoreum_S48_bc43__testmultiplegenomes.RAST.CDS.3346

2. L Aspartate 4 semialdehyde NADP plus oxidoreductase phosphorylating, EC 1.2.1.11
   H+ + NADPH + 4-Phospho-L-aspartate → Phosphate + NADP+ + L-Aspartate 4-semialdehyde  (cytosol)
   Genes: Photobacterium_phosphoreum_S48_bc43__testmultiplegenomes.RAST.CDS.2629 or Photobacterium_phosphoreum_S48_bc43__testmultiplegenomes.RAST.CDS.2521

3. L Homoserine NAD plus oxidoreductase, EC 1.1.1.3
   NAD+ + L-Homoserine ⇌ H+ + NADH + L-Aspartate 4-semialdehyde  (cytosol)
   Genes: Photobacterium_phosphoreum_S48_bc43__testmultiplegenomes.RAST.CDS.668 or Photobacterium_phosphoreum_S48_bc43__testmultiplegenomes.RAST.CDS.3345 or Photobacterium_phosphoreum_S48_bc43__testmultiplegenomes.RAST.CDS.3346

4. L homoserine NADP plus oxidoreductase, EC 1.1.1.3
   NADP+ + L-Homoserine ⇌ H+ + NADPH + L-Aspartate 4-semialdehyde  (cytosol)
   Genes: Photobacterium_phosphoreum_S48_bc43__testmultiplegenomes.RAST.CDS.3346 or Photobacterium_phosphoreum_S48_bc43__testmultiplegenomes.RAST.CDS.3345 or Photobacterium_phosphoreum_S48_bc43__testmultiplegenomes.RAST.CDS.668

5. O phospho L serine phosphohydrolase, EC 3.1.3.3
   H2O + O-Phospho-L-serine → Phosphate + L-Serine  (cytosol)
   Genes: Photobacterium_phosphoreum_S48_bc43__testmultiplegenomes.RAST.CDS.762 or Photobacterium_phosphoreum_S48_bc43__testmultiplegenomes.RAST.CDS.763 or Photobacterium_phosphoreum_S48_bc43__testmultiplegenomes.RAST.CDS.4625

6. L serine ammonia lyase, EC 4.2.1.13, 4.3.1.17, 4.3.1.19
   L-Serine → Ammonium + Pyruvate  (cytosol)
   Genes: (Photobacterium_phosphoreum_S48_bc43__testmultiplegenomes.RAST.CDS.1418 and Photobacterium_phosphoreum_S48_bc43__testmultiplegenomes.RAST.CDS.1418) or (Photobacterium_phosphoreum_S48_bc43__testmultiplegenomes.RAST.CDS.197 or Photobacterium_phosphoreum_S48_bc43__testmultiplegenomes.RAST.CDS.196)

7. L Serine pyruvate aminotransferase, EC 2.6.1.51
   Pyruvate + L-Serine ⇌ L-Alanine + Hydroxypyruvate  (cytosol)
   Genes: Photobacterium_phosphoreum_S48_bc43__testmultiplegenomes.RAST.CDS.3250

8. D Glycerate NAD plus 2 oxidoreductase, EC 1.1.1.26, 1.1.1.29, 1.1.1.81
   NAD+ + glyc_R ⇌ H+ + NADH + Hydroxypyruvate  (cytosol)
   Genes: Photobacterium_phosphoreum_S48_bc43__testmultiplegenomes.RAST.CDS.520

9. D Glycerate NADP plus 2 oxidoreductase, EC 1.1.1.79, 1.1.1.81
   NADP+ + glyc_R ⇌ H+ + NADPH + Hydroxypyruvate  (cytosol)
   Genes: Photobacterium_phosphoreum_S48_bc43__testmultiplegenomes.RAST.CDS.520

10. 5 10 Methylenetetrahydrofolate glycine hydroxymethyltransferase, EC 2.1.2.1
   H2O + Glycine + 5,10-Methylenetetrahydrofolate ⇌ L-Serine + 5,6,7,8-Tetrahydrofolate  (cytosol)
   Genes: Photobacterium_phosphoreum_S48_bc43__testmultiplegenomes.RAST.CDS.906

11. L serine hydro lyase adding 1 C indol 3 ylglycerol 3 phosphate L tryptophan and glyceraldehyde 3 phosphate forming, EC 4.2.1.20
   L-Serine + C'-(3-Indolyl)-glycerol 3-phosphate → H2O + L-Tryptophan + Glyceraldehyde 3-phosphate  (cytosol)
   Genes: Photobacterium_phosphoreum_S48_bc43__testmultiplegenomes.RAST.CDS.1328 and Photobacterium_phosphoreum_S48_bc43__testmultiplegenomes.RAST.CDS.1327

12. S aminomethyldihydrolipoylprotein 6S tetrahydrofolate aminomethyltransferase ammonia forming, EC 2.1.2.10
   5,6,7,8-Tetrahydrofolate + S Aminomethyldihydrolipoylprotein → Ammonium + 5,10-Methylenetetrahydrofolate + Dihydrolipolprotein  (cytosol)
   Genes: Photobacterium_phosphoreum_S48_bc43__testmultiplegenomes.RAST.CDS.4007 and (Photobacterium_phosphoreum_S48_bc43__testmultiplegenomes.RAST.CDS.3039 or Photobacterium_phosphoreum_S48_bc43__testmultiplegenomes.RAST.CDS.4006)

13. ATP R glycerate 3 phosphotransferase, EC 2.7.1.31
   ATP + glyc_R → H+ + ADP + 3-Phospho-D-glycerate  (cytosol)
   Genes: Photobacterium_phosphoreum_S48_bc43__testmultiplegenomes.RAST.CDS.3120

14. 3 Phospho D glycerate NAD plus 2 oxidoreductase, EC 1.1.1.95
   NAD+ + 3-Phospho-D-glycerate ⇌ H+ + NADH + 3-Phosphohydroxypyruvate  (cytosol)
   Genes: Photobacterium_phosphoreum_S48_bc43__testmultiplegenomes.RAST.CDS.3047 or Photobacterium_phosphoreum_S48_bc43__testmultiplegenomes.RAST.CDS.3048 or Photobacterium_phosphoreum_S48_bc43__testmultiplegenomes.RAST.CDS.360

15. 3 Phosphoserine 2 oxoglutarate aminotransferase, EC 2.6.1.52
   2-Oxoglutarate + O-Phospho-L-serine ⇌ L-Glutamate + 3-Phosphohydroxypyruvate  (cytosol)
   Genes: Photobacterium_phosphoreum_S48_bc43__testmultiplegenomes.RAST.CDS.1362

16. ATP L homoserine O phosphotransferase, EC 2.7.1.39
   ATP + L-Homoserine → H+ + ADP + O-Phospho-L-homoserine  (cytosol)
   Genes: Photobacterium_phosphoreum_S48_bc43__testmultiplegenomes.RAST.CDS.669

17. O phospho L homoserine phosphate lyase adding waterL threonine forming, EC 4.2.3.1, 4.2.99.2
   H2O + O-Phospho-L-homoserine → Phosphate + L-Threonine  (cytosol)
   Genes: Photobacterium_phosphoreum_S48_bc43__testmultiplegenomes.RAST.CDS.670

18. L threonine acetaldehyde lyase glycine forming, EC 4.1.2.5
   L-Threonine ⇌ Acetaldehyde + Glycine  (cytosol)
   Genes: Photobacterium_phosphoreum_S48_bc43__testmultiplegenomes.RAST.CDS.4415 or Photobacterium_phosphoreum_S48_bc43__testmultiplegenomes.RAST.CDS.4267 or Photobacterium_phosphoreum_S48_bc43__testmultiplegenomes.RAST.CDS.4268

19. L Allothreonine acetaldehyde lyase, EC 4.1.2.48, 4.1.2.49, 4.1.2.5
   L-Allo-threonine ⇌ Acetaldehyde + Glycine  (cytosol)
   Genes: Photobacterium_phosphoreum_S48_bc43__testmultiplegenomes.RAST.CDS.4267 or Photobacterium_phosphoreum_S48_bc43__testmultiplegenomes.RAST.CDS.4268 or Photobacterium_phosphoreum_S48_bc43__testmultiplegenomes.RAST.CDS.4415

20. Acetyl CoA glycine C acetyltransferase, EC 2.3.1.29
   Acetyl-CoA + Glycine → CoA + L-2-Amino-3-oxobutanoate  (cytosol)
   Genes: Photobacterium_phosphoreum_S48_bc43__testmultiplegenomes.RAST.CDS.1693 or Photobacterium_phosphoreum_S48_bc43__testmultiplegenomes.RAST.CDS.1694

21. L threonine NAD plus oxidoreductase, EC 1.1.1.103
   NAD+ + L-Threonine ⇌ H+ + NADH + L-2-Amino-3-oxobutanoate  (cytosol)
   Genes: Photobacterium_phosphoreum_S48_bc43__testmultiplegenomes.RAST.CDS.1695

22. succinyl CoA glycine C succinyltransferase decarboxylating, EC 2.3.1.37
   H+ + Glycine + Succinyl-CoA → CO2 + 5-Amino-4-oxopentanoate + CoA  (cytosol)
   Genes: unknown gene

23. glycine lipoylprotein oxidoreductase decarboxylating and acceptor aminomethylating, EC 1.4.4.2
   H+ + Glycine + Lipoylprotein → CO2 + S Aminomethyldihydrolipoylprotein  (cytosol)
   Genes: Photobacterium_phosphoreum_S48_bc43__testmultiplegenomes.RAST.CDS.4005 or Photobacterium_phosphoreum_S48_bc43__testmultiplegenomes.RAST.CDS.4004

24. L threonine ammonia lyase 2 oxobutanoate forming, EC 4.3.1.19
   L-Threonine → Ammonium + 2-Oxobutanoate  (cytosol)
   Genes: Photobacterium_phosphoreum_S48_bc43__testmultiplegenomes.RAST.CDS.197 or Photobacterium_phosphoreum_S48_bc43__testmultiplegenomes.RAST.CDS.196

25. aminoacetone oxygen oxidoreductasedeaminating, EC 1.4.3.21, 1.4.3.4
   H2O + O2 + Aminoacetone → Ammonium + Hydrogen peroxide + Methylglyoxal  (cytosol)
   Genes: Photobacterium_phosphoreum_S48_bc43__testmultiplegenomes.RAST.CDS.4345

26. R08557, EC 1.1.1.1
   NAD+ + Choline ⇌ H+ + NADH + Betaine aldehyde  (cytosol)
   Genes: Photobacterium_phosphoreum_S48_bc43__testmultiplegenomes.RAST.CDS.1267 or Photobacterium_phosphoreum_S48_bc43__testmultiplegenomes.RAST.CDS.3496 or Photobacterium_phosphoreum_S48_bc43__testmultiplegenomes.RAST.CDS.1266 or Photobacterium_phosphoreum_S48_bc43__testmultiplegenomes.RAST.CDS.3062 or Photobacterium_phosphoreum_S48_bc43__testmultiplegenomes.RAST.CDS.1315 or Photobacterium_phosphoreum_S48_bc43__testmultiplegenomes.RAST.CDS.3056

Subsystem: Glycine, serine and threonine metabolism